Organism: Triticum aestivum
Source: MapMan bin assignment (PLAZA 5.0)

Acyl carrier protein (9):
LOC123053445, LOC123086008, LOC123092094, LOC123097366, LOC123130442, LOC123150952, LOC123157799, LOC123167631, LOC123181831

Phosphopantetheinyl transferase (6):
LOC123107714, LOC123153176, LOC123180198, LOC123160041, LOC123188892, LOC123164181

Malonyl-CoA synthetase (3):
LOC123070852 LOC123062128 LOC123079242

Malonyl-CoA:ACP transacylase (3):
LOC123092416, LOC123085613, LOC123097741

Ketoacyl-ACP (3):
- LOC123132588 (3-oxoacyl-[acyl-carrier-protein] synthase, mitochondrial)
- LOC123136726 (3-oxoacyl-[acyl-carrier-protein] synthase, mitochondrial)
- LOC123144204 (3-oxoacyl-[acyl-carrier-protein] synthase, mitochondrial)

Hydroxyacyl-ACP dehydratase (6):
- LOC123143486 ((R)-specific enoyl-CoA hydratase)
- LOC123180464 ((R)-specific enoyl-CoA hydratase)
- LOC123182693 ((R)-specific enoyl-CoA hydratase)
- LOC123140998 ((R)-specific enoyl-CoA hydratase)
- LOC123182893 ((R)-specific enoyl-CoA hydratase)
- LOC123063702 ((R)-specific enoyl-CoA hydratase)

Enoyl-ACP reductase (3):
LOC123103253, LOC123124628, LOC123111443

MapMan bin: Lipid metabolism > fatty acid biosynthesis > mitochondrial fatty acid synthase (mtFAS) system
Identifier: 5.1.5
Parent bin: Lipid metabolism > fatty acid biosynthesis
Child terms with annotated genes: Lipid metabolism > fatty acid biosynthesis > mitochondrial fatty acid synthase (mtFAS) system > acyl carrier protein (mtACP) (9); Lipid metabolism > fatty acid biosynthesis > mitochondrial fatty acid synthase (mtFAS) system > phosphopantetheinyl transferase (mtPPT) (6); Lipid metabolism > fatty acid biosynthesis > mitochondrial fatty acid synthase (mtFAS) system > malonyl-CoA synthetase (mtMCS) (3); Lipid metabolism > fatty acid biosynthesis > mitochondrial fatty acid synthase (mtFAS) system > malonyl-CoA:ACP transacylase (MCAT) (3); Lipid metabolism > fatty acid biosynthesis > mitochondrial fatty acid synthase (mtFAS) system > ketoacyl-ACP synthase (mtKAS) (3); Lipid metabolism > fatty acid biosynthesis > mitochondrial fatty acid synthase (mtFAS) system > hydroxyacyl-ACP dehydratase (mtHD) (6); Lipid metabolism > fatty acid biosynthesis > mitochondrial fatty acid synthase (mtFAS) system > enoyl-ACP reductase (mtER) (3)
